A KEGG organism pathway
Organism: Nilaparvata lugens (brown planthopper) (Eukaryotes > Animals > Insects > other Insecta)
Projected from a reference pathway through KEGG orthologs, so not all of it need apply to this organism.

[Interactions and regulation (reference wiring, genes placed by orthology)]
Cbp80 binds Cbp20 and Upf1.
Cpsf5 binds Cpsf6.
120349468 [CLP1] group (120349468 [CLP1], 111043852 [CLP1], 120355636 [CLP1], 120356192 [CLP1], 111056354 [CLP1], 111056640 [CLP1], 111048730 [CLP1]) binds 111048570 [PCF11].
The complex of Fip1 + Cpsf73 + CPSF2 + CPSF1 + Clp binds the complex of Wdr33 + Wdr82 + 111061781 [PPP1C] group (111061781 [PPP1C], 111053936 [PPP1C], 111055048 [PPP1C], 111045417 [PPP1C], 111045604 [PPP1C], 111057451 [PPP1C]) + 120350518 [SSU72]/120350519 [SSU72]/111047431 [SSU72].
111049333 [NXF] binds Nxt1.
Sym binds the complex of CstF50 + CstF64 + su(f).
msi group (msi, Hrb27C, 120355386 [MSI], 111048786 [MSI]) binds pAbp.
eRF1 binds the complex of Upf1 + 111044937 [UPF2]/111057946 [UPF2] + Upf3.
The complex of Upf1 + 111044937 [UPF2]/111057946 [UPF2] + Upf3 binds eRF3.
eRF3 binds pAbp.
nonC binds mts group (mts, tws, Pp2A-29B, 111055503 [PPP2R3], 111043857 [PPP2R5], 111047607 [PPP2R5]) and 111058860 [SMG7].
nonC activates Upf1 by phosphorylation and binding.
111058860 [SMG7] binds Smg5 and Upf1.
Smg5 binds Upf1.
mts group binds Smg5 and Smg6.
Smg6 binds Upf1.
111058657 [HBS1] binds pelo.

[Genes]
Cbp80 (111056517): nuclear cap-binding protein subunit 1 [K12882]
Cbp20 (111064116): nuclear cap-binding protein subunit 2 [K12883]
Upf3 (111057382): regulator of nonsense transcripts 3B [K14328]
tsu (111044142): RNA-binding protein 8A isoform X1 [K12876]
mago (111061928): LOW QUALITY PROTEIN: protein mago nashi [K12877]
btz (111056572): protein CASC3 isoform X2 [K14323]
120350941: eukaryotic initiation factor 4A-III [K13025; EC 5.6.2.7]
111044050: eukaryotic initiation factor 4A-III [K13025; EC 5.6.2.7]
Pnn (111047643): pinin [K13114]
Acn (111056708): apoptotic chromatin condensation inducer in the nucleus isoform X1 [K12875]
RnpS1 (111044306): RNA-binding protein with serine-rich domain 1 [K14325]
Ref1 (111044134): THO complex subunit 4 [K12881]
Dbp80 (111054837): DEAD-box helicase Dbp80 [K18655; EC 5.6.2.7]
Gle1 (111044523): nucleoporin GLE1 isoform X2 [K18723]
111049333: nuclear RNA export factor 1 [K14284]
Nxt1 (111060829): NTF2-related export protein [K14285]
Hel25E (111056716): ATP-dependent RNA helicase WM6 isoform X1 [K12812; EC 5.6.2.7]
Pym (111045573): partner of Y14 and mago [K14294]
Srrm1 (111062006): serine/arginine repetitive matrix protein 1 isoform X1 [K13171]
mRNA-cap (120350672): mRNA-capping enzyme [K13917; EC 2.7.7.50, 3.6.1.74]
111049841: mRNA cap guanine-N7 methyltransferase [K00565; EC 2.1.1.56]
111044504: RNA-binding protein cabeza isoform X1 [K13098]
111044610: LOW QUALITY PROTEIN: TAR DNA-binding protein 43 [K23600]
Pabp2 (111052140): polyadenylate-binding protein 2 [K14396]
Cpsf5 (111048443): cleavage and polyadenylation specificity factor subunit 5 [K14397]
Cpsf6 (111056229): cleavage and polyadenylation specificity factor subunit 6 isoform X1 [K14398]
111043904: poly(A) polymerase type 3 [K14376; EC 2.7.7.19]
120356016: LOW QUALITY PROTEIN: poly(A) polymerase type 3-like [K14376; EC 2.7.7.19]
120349468: protein CLP1 homolog [K14399; EC 2.7.1.78]
111043852: protein CLP1 homolog [K14399; EC 2.7.1.78]
120355636: protein CLP1 homolog [K14399; EC 2.7.1.78]
120356192: protein CLP1 homolog [K14399; EC 2.7.1.78]
111056354: protein CLP1 homolog [K14399; EC 2.7.1.78]
111056640: protein CLP1 homolog [K14399; EC 2.7.1.78]
111048730: protein CLP1 homolog [K14399; EC 2.7.1.78]
111048570: uncharacterized protein LOC111048570 isoform X1 [K14400]
CPSF1 (111046757): cleavage and polyadenylation specificity factor subunit 1 isoform X1 [K14401]
CPSF2 (111046815): probable cleavage and polyadenylation specificity factor subunit 2 [K14402]
Cpsf73 (111064442): cleavage and polyadenylation specificity factor 73 [K14403; EC 3.1.27.-]
Clp (111057148): cleavage and polyadenylation specificity factor subunit 4 [K14404]
Fip1 (111057977): pre-mRNA 3'-end-processing factor FIP1 [K14405]
Wdr33 (111053669): pre-mRNA 3' end processing protein WDR33 [K15542]
Wdr82 (111048072): WD repeat-containing protein 82 [K14962]
111061781: serine/threonine-protein phosphatase PP1-beta catalytic subunit [K06269; EC 3.1.3.16]
111053936: serine/threonine-protein phosphatase PP1-like [K06269; EC 3.1.3.16]
111055048: serine/threonine-protein phosphatase alpha-3 isoform-like [K06269; EC 3.1.3.16]
111045417: serine/threonine-protein phosphatase alpha-2 isoform [K06269; EC 3.1.3.16]
111045604: serine/threonine-protein phosphatase alpha-3 isoform [K06269; EC 3.1.3.16]
111057451: serine/threonine-protein phosphatase alpha-2 isoform isoform X1 [K06269; EC 3.1.3.16]
120350518: RNA polymerase II subunit A C-terminal domain phosphatase SSU72-like isoform X1 [K15544; EC 3.1.3.16]
120350519: RNA polymerase II subunit A C-terminal domain phosphatase SSU72-like [K15544; EC 3.1.3.16]
111047431: RNA polymerase II subunit A C-terminal domain phosphatase SSU72 [K15544; EC 3.1.3.16]
CstF50 (111055618): cleavage stimulation factor subunit 1 [K14406]
CstF64 (111047184): cleavage stimulation factor subunit 2 tau variant isoform X1 [K14407]
su(f) (111056257): protein suppressor of forked isoform X1 [K14408]
Sym (111047055): symplekin [K06100]
msi (111052991): RNA-binding protein Musashi homolog Rbp6 isoform X1 [K14411]
Hrb27C (111054963): heterogeneous nuclear ribonucleoprotein 27C isoform X1 [K14411]
120355386: LOW QUALITY PROTEIN: RNA-binding protein Musashi homolog 2-like [K14411]
111048786: elastin [K14411]
pAbp (111053441): polyadenylate-binding protein 4-like [K13126]
eRF1 (111043886): eukaryotic peptide chain release factor subunit 1 isoform X1 [K03265]
eRF3 (111052573): eukaryotic peptide chain release factor GTP-binding subunit ERF3A isoform X1 [K03267]
Upf1 (111054671): regulator of nonsense transcripts 1 [K14326; EC 5.6.2.5, 5.6.2.3]
111044937: regulator of nonsense transcripts 2 isoform X1 [K14327]
111057946: regulator of nonsense transcripts 2 isoform X1 [K14327]
nonC (111045691): serine/threonine-protein kinase SMG1-like [K08873; EC 2.7.11.1]
111058860: protein SMG7 [K14409]
Smg5 (111062177): protein SMG5 [K11125]
Smg6 (111043224): telomerase-binding protein EST1A isoform X1 [K11124; EC 3.1.-.-]
mts (111057756): serine/threonine-protein phosphatase 2A catalytic subunit alpha isoform [K04382; EC 3.1.3.16]
Pp2A-29B (111056059): LOW QUALITY PROTEIN: serine/threonine-protein phosphatase PP2A 65 kDa regulatory subunit [K03456]
tws (111056082): protein phosphatase PP2A 55 kDa regulatory subunit isoform X3 [K04354]
111055503: uncharacterized protein LOC111055503 isoform X1 [K11583]
111043857: serine/threonine-protein phosphatase 2A 56 kDa regulatory subunit epsilon isoform [K11584]
111047607: LOW QUALITY PROTEIN: serine/threonine-protein phosphatase 2A 56 kDa regulatory subunit gamma isoform [K11584]
111058657: HBS1-like protein [K14416]
pelo (111064178): protein pelota [K06965]

This pathway is mRNA surveillance pathway - Nilaparvata lugens (brown planthopper).
KEGG pathway nlu03015
Class: Genetic Information Processing > Translation
